Pathway: N-Glycan biosynthesis - Oncorhynchus gorbuscha (pink salmon)
KEGG pathway ogo00510
Organism: Oncorhynchus gorbuscha (pink salmon) (Eukaryotes > Animals > Fishes > other Teleostei)
The steps and any description are KEGG's general ones. This genome's genes are matched to them by orthology.
Class: Metabolism > Glycan biosynthesis and metabolism

N-glycan precursor biosynthesis (module M00055, complete in this genome)
1. Dolichyl phosphate => N-Acetyl-D-glucosaminyldiphosphodolichol. UDP-N-acetyl-alpha-D-glucosamine + Dolichyl phosphate <=> UMP + N-Acetyl-D-glucosaminyldiphosphodolichol (R05969, EC 2.7.8.15). Catalysed by UDP-N-acetylglucosamine--dolichyl-phosphate N-acetylglucosaminephosphotransferase: dpagt1 (124005169).
2. N-Acetyl-D-glucosaminyldiphosphodolichol => N,N'-Chitobiosyldiphosphodolichol. UDP-N-acetyl-D-glucosamine + N-Acetyl-D-glucosaminyldiphosphodolichol <=> UDP + N,N'-Chitobiosyldiphosphodolichol (R05970, EC 2.4.1.141). Catalysed by beta-1,4-N-acetylglucosaminyltransferase: alg13 (123993488), 124007226, zgc:92907 (124010847); beta-1,4-N-acetylglucosaminyltransferase: alg14 (124039092).
3. N,N'-Chitobiosyldiphosphodolichol => (GlcNAc)2 (Man)1 (PP-Dol)1. GDP-D-mannose + N,N'-Chitobiosyldiphosphodolichol <=> GDP + G00003 (R05972, EC 2.4.1.142). Catalysed by beta-1,4-mannosyltransferase: 124018607, 124027274.
4. (GlcNAc)2 (Man)1 (PP-Dol)1 => (GlcNAc)2 (Man)2 (PP-Dol)1. GDP-D-mannose + G00003 <=> GDP + G00004 (R05973, EC 2.4.1.132). Catalysed by alpha-1,3/alpha-1,6-mannosyltransferase: alg2 (124016995).
5. (GlcNAc)2 (Man)2 (PP-Dol)1 => (GlcNAc)2 (Man)3 (PP-Dol)1. GDP-D-mannose + G00004 <=> GDP + G00005 (R06238, EC 2.4.1.257). Catalysed by alpha-1,3/alpha-1,6-mannosyltransferase: alg2.
6. (GlcNAc)2 (Man)3 (PP-Dol)1 => (GlcNAc)2 (Man)4 (PP-Dol)1. G00005 + GDP-D-mannose <=> G10526 + GDP (R06127, EC 2.4.1.131). Catalysed by alpha-1,2-mannosyltransferase: 124011025, 124042950.
7. (GlcNAc)2 (Man)4 (PP-Dol)1 => (GlcNAc)2 (Man)5 (PP-Dol)1. G10526 + GDP-D-mannose <=> G00006 + GDP (R06128, EC 2.4.1.131). Catalysed by alpha-1,2-mannosyltransferase: 124011025, 124042950.
8. (GlcNAc)2 (Man)5 (PP-Dol)1 => (GlcNAc)2 (Man)6 (PP-Dol)1. Dolichyl phosphate D-mannose + G00006 <=> Dolichyl phosphate + G10595 (R06258, EC 2.4.1.258). Catalysed by alpha-1,3-mannosyltransferase: 124009717, 124041654.
9. (GlcNAc)2 (Man)6 (PP-Dol)1 => (GlcNAc)2 (Man)7 (PP-Dol)1. Dolichyl phosphate D-mannose + G10595 <=> Dolichyl phosphate + G10596 (R06259, EC 2.4.1.259). Catalysed by alpha-1,2-mannosyltransferase: alg9 (124015651).
10. (GlcNAc)2 (Man)7 (PP-Dol)1 => (GlcNAc)2 (Man)8 (PP-Dol)1. Dolichyl phosphate D-mannose + G10596 <=> Dolichyl phosphate + G10597 (R06260, EC 2.4.1.260). Catalysed by alpha-1,6-mannosyltransferase: alg12 (123994733).
11. (GlcNAc)2 (Man)8 (PP-Dol)1 => (GlcNAc)2 (Man)9 (PP-Dol)1. Dolichyl phosphate D-mannose + G10597 <=> Dolichyl phosphate + G00007 (R06261, EC 2.4.1.261). Catalysed by alpha-1,2-mannosyltransferase: alg9.
12. From the substrate of step 1: Dolichyl phosphate => Dolichyl beta-D-glucosyl phosphate. UDP-glucose + Dolichyl phosphate <=> UDP + Dolichyl beta-D-glucosyl phosphate (R01005, EC 2.4.1.117). Catalysed by dolichyl-phosphate beta-glucosyltransferase: alg5 (124007479).
13. Dolichyl beta-D-glucosyl phosphate + (GlcNAc)2 (Man)9 (PP-Dol)1 => (Glc)1 (GlcNAc)2 (Man)9 (PP-Dol)1. Dolichyl D-glucosyl phosphate + G00007 <=> Dolichyl phosphate + G10598 (R06262, EC 2.4.1.267). Catalysed by alpha-1,3-glucosyltransferase: alg6 (123996649).
14. (Glc)1 (GlcNAc)2 (Man)9 (PP-Dol)1 => (Glc)2 (GlcNAc)2 (Man)9 (PP-Dol)1. Dolichyl D-glucosyl phosphate + G10598 <=> Dolichyl phosphate + G10599 (R06263, EC 2.4.1.265). Catalysed by alpha-1,3-glucosyltransferase: alg8 (123994781).
15. (Glc)2 (GlcNAc)2 (Man)9 (PP-Dol)1 => (Glc)3 (GlcNAc)2 (Man)9 (PP-Dol)1. Dolichyl D-glucosyl phosphate + G10599 <=> Dolichyl phosphate + G00008 (R06264, EC 2.4.1.256). Catalysed by alpha-1,2-glucosyltransferase: alg10 (123994723), 124014144.

N-glycan biosynthesis, complex type (module M00075, complete in this genome)
1. (GlcNAc)3 (Man)5 (Asn)1 => (GlcNAc)3 (Man)3 (Asn)1. Reaction R05984. No gene is listed for this step.
2. (GlcNAc)3 (Man)3 (Asn)1 => (GlcNAc)4 (Man)3 (Asn)1. UDP-N-acetyl-D-glucosamine + G00014 <=> UDP + G00015 (R05985, EC 2.4.1.143). Catalysed by alpha-1,6-mannosyl-glycoprotein beta-1,2-N-acetylglucosaminyltransferase: 123990818, 123990971, 123995150, 123995706.
3. (GlcNAc)4 (Man)3 (Asn)1 => (GlcNAc)5 (Man)3 (Asn)1. UDP-N-acetyl-D-glucosamine + G00015 <=> UDP + G00019 (R05986, EC 2.4.1.144). Catalysed by beta-1,4-mannosyl-glycoprotein beta-1,4-N-acetylglucosaminyltransferase: 123998662, 124000490, 124028039, 124028109.
4. From the product of step 2: (GlcNAc)4 (Man)3 (Asn)1 => (GlcNAc)5 (Man)3 (Asn)1. UDP-N-acetyl-D-glucosamine + G00015 <=> UDP + G00020 (R05987, EC 2.4.1.145). Catalysed by alpha-1,3-mannosylglycoprotein beta-1,4-N-acetylglucosaminyltransferase A/B: 123992353, mgat4b (124011017), 124011524, 124044193, 124044419.
5. (GlcNAc)5 (Man)3 (Asn)1 => (GlcNAc)6 (Man)3 (Asn)1. UDP-N-acetyl-D-glucosamine + G00020 <=> UDP + G00021 (R05991, EC 2.4.1.155). Catalysed by alpha-1,3(6)-mannosylglycoprotein beta-1,6-N-acetyl-glucosaminyltransferase: 124008692, 124010544; mannosyl alpha-1,6-glycoprotein beta-1,6-N-acetyl-glucosaminyltransferase, isozyme B: 124000821, 124004050, 124016156.
6. (GlcNAc)6 (Man)3 (Asn)1 => (GlcNAc)7 (Man)3 (Asn)1. UDP-N-acetyl-D-glucosamine + G00021 <=> UDP + G00022 (R05992, EC 2.4.1.201). Catalysed by alpha-1,3-mannosylglycoprotein beta-1,4-N-acetylglucosaminyltransferase C: 123997662, 124004004, 124018217, 124018671, 124033449.
7. From the product of step 2: (GlcNAc)4 (Man)3 (Asn)1 => Core fucose. GDP-L-fucose + G00015 <=> GDP + Core fucose (R05988, EC 2.4.1.68). Catalysed by glycoprotein 6-alpha-L-fucosyltransferase: 123990903, 123995379, 124001310, 124046663.
8. Core fucose => (Gal)2 (GlcNAc)4 (LFuc)1 (Man)3 (Asn)1. 2 UDP-D-galactose + Core fucose <=> 2 UDP + G00017 (R05989, EC 2.4.1.38). Catalysed by beta-1,4-galactosyltransferase 1: 124010901, 124012113, 124012114, 124019097; beta-1,4-galactosyltransferase 2: 124009391, b4galt2 (124041857); beta-1,4-galactosyltransferase 3: si:dkey-199f5.8 (123997645), 124020670, b4galt3 (124045565).
9. (Gal)2 (GlcNAc)4 (LFuc)1 (Man)3 (Asn)1 => DS 3. 2 CMP-N-acetylneuraminate + G00017 <=> 2 CMP + DS 3 (R05990, EC 2.4.3.1). Catalysed by beta-galactoside alpha-2,6-sialyltransferase (sialyltransferase 1): st6gal1 (123994779).

N-glycan precursor trimming (module M00073, partly present)
1. (Glc)3 (GlcNAc)2 (Man)9 (Asn)1 => (Glc)2 (GlcNAc)2 (Man)9 (Asn)1. H2O + G00009 <=> beta-D-Glucose + G00171 (R05979, EC 3.2.1.106). Catalysed by mannosyl-oligosaccharide glucosidase: 124012877.
2. (Glc)2 (GlcNAc)2 (Man)9 (Asn)1 => (Glc)1 (GlcNAc)2 (Man)9 (Asn)1. H2O + G00171 <=> D-Glucose + G00010 (R05980, EC 3.2.1.207). Catalysed by mannosyl-oligosaccharide alpha-1,3-glucosidase: ganabb (123993607), ganaba (124006740).
3. (Glc)1 (GlcNAc)2 (Man)9 (Asn)1 => (GlcNAc)2 (Man)9 (Asn)1. H2O + G00010 <=> D-Glucose + G00011 (R05981, EC 3.2.1.207). Catalysed by mannosyl-oligosaccharide alpha-1,3-glucosidase: ganabb, ganaba.
4. (GlcNAc)2 (Man)9 (Asn)1 => (GlcNAc)2 (Man)8 (Asn)1. Reaction R06722. No gene is listed for this step.
5. (GlcNAc)2 (Man)8 (Asn)1 => (GlcNAc)2 (Man)5 (Asn)1. G10694 + 3 H2O <=> G00012 + 3 D-Mannose (R12479, EC 3.2.1.113). Catalysed by mannosyl-oligosaccharide alpha-1,2-mannosidase: 124005398, 124046005.

Further reactions
- (Glc)3 (GlcNAc)2 (Man)9 (PP-Dol)1 + Protein asparagine => Dolichyl diphosphate + (Glc)3 (GlcNAc)2 (Man)9 (Asn)1. Protein asparagine + G00008 <=> Dolichyl diphosphate + G00009 (R05976, EC 2.4.99.18). Catalysed by dolichyl-diphosphooligosaccharide---protein glycosyltransferase: 123999995, 124010373, 124012043, 124021891, 124022057, 124043661; dolichyl-diphosphooligosaccharide---protein glycosyltransferase subunit 2 (ribophorin II): 124002994, rpn2 (124031515); dolichyl-diphosphooligosaccharide---protein glycosyltransferase subunit DDOST/WBP1: 124032012, ddost (124045825); oligosaccharyltransferase complex subunit OSTC: ostc (124008104), 124014497; transmembrane protein 258: tmem258 (124031553), 124037449; dolichyl-diphosphooligosaccharide--protein glycosyltransferase subunit KCP2: 124005320.
- Dolichol => Dolichyl phosphate. CTP + Dolichol <=> CDP + Dolichyl phosphate (R01018, EC 2.7.1.108). Catalysed by dolichol kinase: dolk (123989388).
- GDP-mannose + Dolichyl phosphate => Dolichyl phosphate D-mannose. GDP-mannose + Dolichyl phosphate <=> GDP + Dolichyl phosphate D-mannose (R01009, EC 2.4.1.83). Catalysed by dolichol-phosphate mannosyltransferase: dpm1 (124021912), 124044997; dolichol phosphate-mannose biosynthesis regulatory protein: 124016663, dpm2 (124047953); dolichol-phosphate mannosyltransferase subunit 3: dpm3 (124042834).
- (GlcNAc)2 (Man)5 (Asn)1 => (GlcNAc)3 (Man)5 (Asn)1. UDP-N-acetyl-D-glucosamine + G00012 <=> UDP + G00013 (R05983, EC 2.4.1.101). Catalysed by alpha-1,3-mannosyl-glycoprotein beta-1,2-N-acetylglucosaminyltransferase: 123997660, mgat1a (124020675), 124043147.
- Dolichyl diphosphate => Dolichyl phosphate. Dolichyl diphosphate + H2O <=> Dolichyl phosphate + Orthophosphate (R01004, EC 3.6.1.43). Catalysed by dolichyldiphosphatase: dolpp1 (123989369), 124016636.
- Polyprenol => Dolichol. Dolichol + NADP+ <=> Polyprenol + NADPH + H+ (R12299, EC 1.3.1.94). Catalysed by 3-oxo-5-alpha-steroid 4-dehydrogenase 3 / polyprenol reductase: srd5a3 (124037860).
- ditrans,polycis-Polyprenal => Dolichal. Dolichal + NADP+ <=> ditrans,polycis-Polyprenal + NADPH + H+ (R13444, EC 1.3.1.94). Catalysed by 3-oxo-5-alpha-steroid 4-dehydrogenase 3 / polyprenol reductase: srd5a3.

Interactions and regulation (reference wiring, genes placed by orthology)
- Key: -> activation, -| inhibition, => induced expression, =| repressed expression, --- binding, -+- dissociation, ..> indirect effect, -/- lost interaction, ... state change.
- 124005398 [MAN1A_C]/124046005 [MAN1A_C] is linked to mgat1a/123997660 [MGAT1]/124043147 [MGAT1] (relation type not given)

Other genes on the map
- 124007870: beta-galactoside alpha-2,6-sialyltransferase 2-like [K00779; EC 2.4.3.1]
- 124010940: beta-galactoside alpha-2,6-sialyltransferase 2-like [K00779; EC 2.4.3.1]
- 124044204: beta-galactoside alpha-2,6-sialyltransferase 2-like [K00779; EC 2.4.3.1]
- 124044292: beta-galactoside alpha-2,6-sialyltransferase 2-like [K00779; EC 2.4.3.1]

Modules complete in this genome
- N-glycan precursor biosynthesis (M00055)
- N-glycosylation by oligosaccharyltransferase (M00072)
- N-glycan biosynthesis, complex type (M00075)
